A KEGG organism pathway
Organism: Kyrpidia spormannii (Prokaryotes > Bacteria > Bacilli > Kyrpidia)
Genes are placed on KEGG's reference pathway by orthology. The organism may not use every step.

[Reactions]
- 5-Aminopentanoate <=> 5-Oxopentanoate. 5-Aminopentanoate + 2-Oxoglutarate <=> 5-Oxopentanoate + L-Glutamate (R02274, EC 2.6.1.48). Catalysed by 4-aminobutyrate aminotransferase / (S)-3-amino-2-methylpropionate transaminase / 5-aminovalerate transaminase: CVV65_03395.
- 5-Oxopentanoate <=> Glutarate. 5-Oxopentanoate + NAD+ + H2O <=> Glutarate + NADH + H+ (R02401, EC 1.2.1.20). Catalysed by succinate-semialdehyde dehydrogenase / glutarate-semialdehyde dehydrogenase: gabD (CVV65_03400).
- Acetoacetyl-CoA => Acetyl-CoA. 2 Acetyl-CoA <=> CoA + Acetoacetyl-CoA (R00238, EC 2.3.1.9). Catalysed by acetyl-CoA C-acetyltransferase: CVV65_16015, CVV65_16225.
- [Dihydrolipoyllysine-residue succinyltransferase] S-glutaryldihydrolipoyllysine => Glutaryl-CoA. Glutaryl-CoA + Enzyme N6-(dihydrolipoyl)lysine <=> CoA + [Dihydrolipoyllysine-residue succinyltransferase] S-glutaryldihydrolipoyllysine (R02571, EC 2.3.1.61). Catalysed by 2-oxoglutarate dehydrogenase E2 component (dihydrolipoamide succinyltransferase): CVV65_09415.
- Enzyme N6-(dihydrolipoyl)lysine => Enzyme N6-(lipoyl)lysine. Enzyme N6-(dihydrolipoyl)lysine + NAD+ <=> Enzyme N6-(lipoyl)lysine + NADH + H+ (R07618, EC 1.8.1.4). Catalysed by dihydrolipoyl dehydrogenase: lpdA (CVV65_03070).
- Cadaverine => 5-Aminopentanal. Cadaverine + 2-Oxoglutarate <=> 5-Aminopentanal + L-Glutamate (R12214, EC 2.6.1.82). Catalysed by putrescine aminotransferase: CVV65_04395, CVV65_08475, CVV65_11410.
- D-Lysine => Cadaverine. D-Lysine <=> Cadaverine + CO2 (R12305, EC 4.1.1.116). Catalysed by D-ornithine/D-lysine decarboxylase: CVV65_03090.
- 4-Trimethylammoniobutanal => 4-Trimethylammoniobutanoate. 4-Trimethylammoniobutanal + NAD+ + H2O <=> 4-Trimethylammoniobutanoate + NADH + H+ (R03283, EC 1.2.1.3). Catalysed by aldehyde dehydrogenase (NAD+): CVV65_10965.

The pathway described above: Lysine degradation - Kyrpidia spormannii
KEGG pathway kyr00310
Class: Metabolism > Amino acid metabolism
